Organism: Quercus lobata
Source: MapMan bin assignment (PLAZA 5.0)

Subunit alpha (1):
- LOC115963619 (succinate--CoA ligase [ADP-forming] subunit alpha, mitochondrial)

Subunit beta (2):
LOC115959712, QL09p040223

MapMan bin: Cellular respiration > tricarboxylic acid cycle > succinyl-CoA ligase heterodimer
Identifier: 2.3.5
Parent bin: Cellular respiration > tricarboxylic acid cycle
Child terms with annotated genes: Cellular respiration > tricarboxylic acid cycle > succinyl-CoA ligase heterodimer > subunit alpha (1); Cellular respiration > tricarboxylic acid cycle > succinyl-CoA ligase heterodimer > subunit beta (2)
